Brassinosteroid signaling

Organism: Dioscorea rotundata
Source: Plant Reactome R-DRO-5632095; GO: brassinosteroid mediated signaling pathway (GO:0009742)

Inferred computationally, by protein orthology, from the curated rice pathway; names of forms and residue numbers follow that pathway's proteins.

Parent pathway: Hormone signaling, transport, and metabolism; Regulation of seed size

Steps (the source gives no order; links and order are inferred where one step's product is used by another):

Reaction 1: OsBSU is phosphorylated
Reaction: OsBSU => Phosphorylated OsBSU
Location: cytosol
Catalysed by: phosphorylated OsBSK [plasma membrane], protein serine/threonine kinase activity (EC 2.7.11.-)
Where:
  OsBSU = any of LOC120250563, Homologues of OsBSU (LOC_Os12g42310)
  Homologues of OsBSU (LOC_Os12g42310) = any of LOC120278020, LOC120266738
  Phosphorylated OsBSU = any of Homologues of Phospho OsBSU, phospho-DRNTG_24032 (LOC120250563)
  Homologues of Phospho OsBSU = any of phospho-DRNTG_15393 (LOC120278020), phospho-DRNTG_28275 (LOC120266738)
  phospho-DRNTG_15393 (LOC120278020): with O-phospho-L-serine
  phospho-DRNTG_28275 (LOC120266738): with O-phospho-L-serine
  phospho-DRNTG_24032 (LOC120250563): with O-phospho-L-serine
  phosphorylated OsBSK = any of phospho-DRNTG_11795 (LOC120262557), phospho-DRNTG_28280 (LOC120275453)
  phospho-DRNTG_11795 (LOC120262557): with O-phospho-L-serine
  phospho-DRNTG_28280 (LOC120275453): with O-phospho-L-serine
Next: step 2

Reaction 2: phosphorylated BSU transported to nucleus
Reaction: Phosphorylated OsBSU [cytosol] => Phosphorylated OsBSU [nucleoplasm]

Reaction 3: Phosphorylated BZR/BES transportd to the cytosol
Reaction: Homologues of Phospho BES [nucleoplasm] => Homologues of Phospho BES [cytosol]
Where:
  Homologues of Phospho BES = any of phospho-DRNTG_25416 (LOC120250268), phospho-DRNTG_21248 (LOC120255851)
  phospho-DRNTG_25416 (LOC120250268): with O-phospho-L-serine
  phospho-DRNTG_21248 (LOC120255851): with O-phospho-L-serine
Next: step 4

Reaction 4: 14-3-3 retains Phospho BZR/BES in cytosol
Reaction: 14-3-3 + Homologues of Phospho BES => 14-3-3/Phosphorylated BZR complex
Location: cytosol
Negative regulators: 14-3-3/Phospho BKI1 complex
Where:
  14-3-3 = any of Homologues of 14-3-3 (LOC_Os03g50290), LOC120282486
  Homologues of 14-3-3 (LOC_Os03g50290) = any of LOC120282714, LOC120282023
  14-3-3/Phosphorylated BZR complex = complex of 14-3-3, Homologues of Phospho BES
  14-3-3/Phospho BKI1 complex = complex of 14-3-3, Ghost homologue of Phospho BKI1

Reaction 5: Phospho BZR/BES is dephosphorylated
Reaction: Homologues of Phospho BES => Homologues of BES like (LOC_Os07g39220)
Location: nucleoplasm
Catalysed by: PP2A, phosphoprotein phosphatase activity (EC 3.1.3.55)
Where:
  Homologues of BES like (LOC_Os07g39220) = any of LOC120250268, LOC120255851
  PP2A = any of Homologues of PP2A-like (LOC_Os01g49690), Homologues of PP2A-like (LOC_Os02g13110), LOC120256325, Homologues of PP2A-like (LOC_Os10g33680), Homologues of PP2A1 (LOC_Os06g36770), LOC120276670
  Homologues of PP2A-like (LOC_Os01g49690) = any of LOC120263862, LOC120282264
  Homologues of PP2A-like (LOC_Os02g13110) = any of LOC120251581, LOC120261084, LOC120280652
  Homologues of PP2A-like (LOC_Os10g33680) = any of LOC120275535, LOC120258962
  Homologues of PP2A1 (LOC_Os06g36770) = any of LOC120261065, LOC120280623
Next: step 7, step 8

Reaction 6: Transcription of BZR
Outputs: Homologues of BES like (LOC_Os07g39220)
Location: nucleoplasm
Next: step 7, step 8

Reaction 7: BZR recruits TPR
Reaction: Homologues of BES like (LOC_Os07g39220) + TPL/TPR => BZR/TPR
Location: nucleoplasm
Where:
  TPL/TPR = any of Homologues of TPL/TPR1 (Os01g0254100), Homologues of TPL/TPR2, LOC120268818
  Homologues of TPL/TPR1 (Os01g0254100) = any of DRNTG_06954, LOC120264767
  Homologues of TPL/TPR2 = any of LOC120259273, LOC120272002
  BZR/TPR = complex of Homologues of BES like (LOC_Os07g39220), TPL/TPR

Reaction 8: BIM1 like interacts with BZR
Reaction: LOC120251684 + Homologues of BES like (LOC_Os07g39220) => BZR/BIM1
Location: nucleoplasm
Where:
  BZR/BIM1 = complex of LOC120251684, Homologues of BES like (LOC_Os07g39220)

Participating genes (27): DRNTG_06954, LOC120250268, LOC120250563, LOC120251581, LOC120251684, LOC120255851, LOC120256325, LOC120258962, LOC120259273, LOC120261065, LOC120261084, LOC120262557, LOC120263862, LOC120264767, LOC120266738, LOC120268818, LOC120272002, LOC120275453, LOC120275535, LOC120276670, LOC120278020, LOC120280623, LOC120280652, LOC120282023, LOC120282264, LOC120282486, LOC120282714